Organism: Sphingobium ummariense RL-3. Proteins placed by automatic annotation (unreviewed entries).

Sub-pathway: UDP-N-acetyl-alpha-D-glucosamine from N-acetyl-alpha-D-glucosamine 1-phosphate
Step 1 of 1: UDP-N-acetylglucosamine diphosphorylase (EC 2.7.7.23); glucosamine-1-phosphate N-acetyltransferase (EC 2.3.1.157). Genes: glmU (M529_21305, T0J004)
  N-acetyl-alpha-D-glucosamine 1-phosphate + UTP + H(+) = UDP-N-acetyl-alpha-D-glucosamine + diphosphate [RHEA:13509]
  alpha-D-glucosamine 1-phosphate + acetyl-CoA = N-acetyl-alpha-D-glucosamine 1-phosphate + CoA + H(+) [RHEA:13725]

Pathway: UDP-N-acetyl-alpha-D-glucosamine biosynthesis (nucleotide-sugar biosynthesis) in Sphingobium ummariense RL-3.
